LPS core biosynthesis in Azospirillum palustre

Class: Bacterial outer membrane biogenesis. Proteins placed by automatic annotation (unreviewed entries).

Member: lipid IVA 3-deoxy-D-manno-octulosonic acid transferase (EC 2.4.99.12). Genes: CRT60_32015 (A0A2B8BB27)
  lipid IVA (E. coli) + CMP-3-deoxy-beta-D-manno-octulosonate = alpha-Kdo-(2->6)-lipid IVA (E. coli) + CMP + H(+) [RHEA:28066]
